Organism: Homo sapiens
Evidence: text mining, prediction, high-throughput screens or automatic expansion of pathway diagrams; not curated as such by hand

Text-mined or predicted regulation:
- Transcription factors without a cited paper, each regulates transcription of [this gene product]: CTCF, EGR1, ETS1, FOS, GATA3 [PAZAR, DoRothEA confidence D]; HINFP, ZBTB33 [ReMap, DoRothEA confidence D]; ZNF263 [ENCODE-proximal, PAZAR, DoRothEA confidence D]

Target: ZNF34
Identifier: Q8IZ26
Protein name: Zinc finger protein 34